A KEGG organism pathway
Organism: Pontibacter actiniarum (Prokaryotes > Bacteria > Bacteroidota > Pontibacter)
Genes are placed on KEGG's reference pathway by orthology. The organism may not use every step.
Only part of this genome's gene assignments is listed here.

Reaction sequence 1:
1. Phosphoenolpyruvate + CO2 => Oxaloacetate. Orthophosphate + Oxaloacetate <=> H2O + Phosphoenolpyruvate + CO2 (R00345, EC 4.1.1.31). Catalysed by phosphoenolpyruvate carboxylase: CA264_05530.
2. Oxaloacetate => (S)-Malate. (S)-Malate + NAD+ <=> Oxaloacetate + NADH + H+ (R00342, EC 1.1.1.37). Catalysed by malate dehydrogenase: CA264_13275.

Reaction sequence 2 (genes listed for only part of it):
1. CO2 + D-Ribulose 1,5-bisphosphate => 3-Phospho-D-glycerate. Reaction R00024.
2. 3-Phospho-D-glycerate => 3-Phospho-D-glyceroyl phosphate. ATP + 3-Phospho-D-glycerate <=> ADP + 3-Phospho-D-glyceroyl phosphate (R01512, EC 2.7.2.3). Catalysed by phosphoglycerate kinase: CA264_09360.
3. 3-Phospho-D-glyceroyl phosphate => D-Glyceraldehyde 3-phosphate. D-Glyceraldehyde 3-phosphate + Orthophosphate + NAD+ <=> 3-Phospho-D-glyceroyl phosphate + NADH + H+ (R01061, EC 1.2.1.12, 1.2.1.59). Catalysed by glyceraldehyde 3-phosphate dehydrogenase (phosphorylating): CA264_03770; glyceraldehyde-3-phosphate dehydrogenase (NAD(P)+) (phosphorylating): CA264_20790. Alternatively: D-Glyceraldehyde 3-phosphate + Orthophosphate + NADP+ <=> 3-Phospho-D-glyceroyl phosphate + NADPH + H+ (R01063, EC 1.2.1.59). Catalysed by glyceraldehyde-3-phosphate dehydrogenase (NAD(P)+) (phosphorylating): CA264_20790.
4. D-Glyceraldehyde 3-phosphate <=> Glycerone phosphate (R01015, EC 5.3.1.1). Catalysed by triosephosphate isomerase (TIM): CA264_14890.
5. D-Glyceraldehyde 3-phosphate + Glycerone phosphate => D-Fructose 1,6-bisphosphate. D-Fructose 1,6-bisphosphate <=> Glycerone phosphate + D-Glyceraldehyde 3-phosphate (R01068, EC 4.1.2.13). Catalysed by fructose-bisphosphate aldolase, class II: CA264_07440; fructose-bisphosphate aldolase, class I: CA264_14430.
6. D-Fructose 1,6-bisphosphate => D-Fructose 6-phosphate. D-Fructose 1,6-bisphosphate + H2O <=> D-Fructose 6-phosphate + Orthophosphate (R00762, EC 3.1.3.11). Catalysed by fructose-1,6-bisphosphatase I: CA264_00420.
7. D-Fructose 6-phosphate + D-Glyceraldehyde 3-phosphate <=> D-Erythrose 4-phosphate + D-Xylulose 5-phosphate (R01067, EC 2.2.1.1). Catalysed by transketolase: CA264_11950, CA264_11960.
8. D-Erythrose 4-phosphate + Glycerone phosphate => Sedoheptulose 1,7-bisphosphate. Sedoheptulose 1,7-bisphosphate <=> Glycerone phosphate + D-Erythrose 4-phosphate (R01829, EC 4.1.2.13). Catalysed by fructose-bisphosphate aldolase, class II: CA264_07440; fructose-bisphosphate aldolase, class I: CA264_14430.
9. From the product of step 7: D-Erythrose 4-phosphate + D-Fructose 6-phosphate => Sedoheptulose 7-phosphate + D-Glyceraldehyde 3-phosphate. Sedoheptulose 7-phosphate + D-Glyceraldehyde 3-phosphate <=> D-Erythrose 4-phosphate + D-Fructose 6-phosphate (R08575, EC 2.2.1.2). Catalysed by transaldolase: CA264_08015.
10. From the product of step 8: Sedoheptulose 1,7-bisphosphate => Sedoheptulose 7-phosphate. Reaction R01845.
11. Sedoheptulose 7-phosphate + D-Glyceraldehyde 3-phosphate <=> D-Ribose 5-phosphate + D-Xylulose 5-phosphate (R01641, EC 2.2.1.1). Catalysed by transketolase: CA264_11950, CA264_11960.
12. D-Ribose 5-phosphate <=> D-Ribulose 5-phosphate (R01056, EC 5.3.1.6). Catalysed by ribose 5-phosphate isomerase B: CA264_17035.
13. From the product of step 11: D-Xylulose 5-phosphate => D-Ribulose 5-phosphate. D-Ribulose 5-phosphate <=> D-Xylulose 5-phosphate (R01529, EC 5.1.3.1). Catalysed by ribulose-phosphate 3-epimerase: CA264_05000, CA264_21180.
14. D-Ribulose 5-phosphate => D-Ribulose 1,5-bisphosphate. Reaction R01523.

Further reactions:
  Oxaloacetate => Phosphoenolpyruvate. ATP + Oxaloacetate <=> ADP + Phosphoenolpyruvate + CO2 (R00341, EC 4.1.1.49). Catalysed by phosphoenolpyruvate carboxykinase (ATP): CA264_05270.
  (S)-Malate <=> Pyruvate + CO2. (S)-Malate + NADP+ <=> Pyruvate + CO2 + NADPH + H+ (R00216, EC 1.1.1.40). Catalysed by malate dehydrogenase (oxaloacetate-decarboxylating)(NADP+): CA264_14540.

This pathway is Carbon fixation in photosynthetic organisms - Pontibacter actiniarum.
KEGG pathway pact00710
Class: Metabolism > Energy metabolism

Modules complete in this genome:
  CAM (Crassulacean acid metabolism), dark (M00168)
